MUC-GLYCAN DEG in Roseitalea porphyridii
Subsystem of Roseitalea-porphyridii (paromita98/RECONSTRUCTION-OF-GENOME-SCALE-METABOLIC-MODEL), a genome-scale metabolic model of Roseitalea porphyridii. It holds 54 reactions and 3 genes.

1. chitobiose N-acetylglucosaminohydrolase, EC 3.2.1.52, 3.2.1.29, 3.2.1.30
   H2O + Chitobiose -> 2 N-Acetyl-D-glucosamine  (cytosol)
   KEGG R00022, R06141; MetaNetX MNXR95628

2. Galactosylglycerol galactohydrolase, EC 3.2.1.22
   H2O + Galactosylglycerol -> Glycerol + Galactose  (cytosol)
   Genes: NZ_CP036532_1_646970_648316
   KEGG R01104; MetaNetX MNXR100115

3. 3-O-alpha-D-Galactosyl-1D-myo-inositol galactohydrolase, EC 3.2.1.22
   H2O + Galactinol -> Galactose + L-Inositol  (cytosol)
   Genes: NZ_CP036532_1_646970_648316
   KEGG R01194, R06093; MetaNetX MNXR99984

4. Epimelibiose galactohydrolase, EC 3.2.1.22
   H2O + Epimelibiose -> Galactose + D-Mannose  (cytosol)
   Genes: NZ_CP036532_1_646970_648316
   KEGG R01329, R06142; MetaNetX MNXR97918

5. glycosyl hydrolase family 35 protein, EC 3.2.1.23
   H2O + Lactose-6-phosphate -> Phosphate + LACT  (cytosol)
   Genes: NZ_CP036532_1_1730746_1729448 or NZ_CP036532_1_651672_653231

6. Lactose galactohydrolase, EC 3.2.1.23
   H2O + LACT -> D-Glucose + Galactose  (cytosol)
   Genes: NZ_CP036532_1_1730746_1729448 or NZ_CP036532_1_651672_653231
   KEGG R01100, R06114; MetaNetX MNXR101000

7. Lactose galactohydrolase, EC 3.2.1.23
   H2O + LACT -> Galactose + ALPHA-D-GLUCOSE  (cytosol)
   Genes: NZ_CP036532_1_1730746_1729448 or NZ_CP036532_1_651672_653231

8. Lactose galactohydrolase, EC 3.2.1.23
   H2O + LACT -> beta D-Galactose + ALPHA-D-GLUCOSE  (cytosol)
   Genes: NZ_CP036532_1_1730746_1729448 or NZ_CP036532_1_651672_653231

9. Lactase, EC 3.2.1.23
   H2O + LACT -> beta-D-Glucose + beta D-Galactose  (cytosol)
   Genes: NZ_CP036532_1_1730746_1729448 or NZ_CP036532_1_651672_653231

10. Melibiitol galactohydrolase, EC 3.2.1.22
   H2O + Melibiitol -> Sorbitol + Galactose  (cytosol)
   Genes: NZ_CP036532_1_646970_648316
   KEGG R02926; MetaNetX MNXR101463

11. a-galactosidase (stachyose), EC 3.2.1.22
   H2O + Stachyose -> Galactose + Melitose  (cytosol)
   Genes: NZ_CP036532_1_646970_648316
   KEGG R03634, R06152; MetaNetX MNXR100010

12. Raffinose galactohydrolase, EC 3.2.1.22
   H2O + Melitose -> Sucrose + Galactose  (cytosol)
   Genes: NZ_CP036532_1_646970_648316
   KEGG R01103, R06070; MetaNetX MNXR103419

13. Raffinose galactohydrolase, EC 3.2.1.22
   H2O + Melitose -> Sucrose + beta D-Galactose  (cytosol)
   Genes: NZ_CP036532_1_646970_648316

14. Raffinose galactohydrolase, EC 3.2.1.22
   H2O + Melitose -> Sucrose + alpha-D-Galactose  (cytosol)
   Genes: NZ_CP036532_1_646970_648316

15. alpha-galactosidase, putative / melibiase, putative / alpha-D-galactoside galactohydrolase, putative, EC 3.2.1.22
   H2O + Digalactosylceramide <-> Galactose + Cerebroside  (cytosol)
   Genes: NZ_CP036532_1_646970_648316

16. alpha-galactosidase, putative / melibiase, putative / alpha-D-galactoside galactohydrolase, putative, EC 3.2.1.22
   H2O + DGDG <-> Galactose + MGDG  (cytosol)
   Genes: NZ_CP036532_1_646970_648316

17. glycosyl hydrolase family 35 protein, EC 3.2.1.23
   H2O + GM1 <-> Galactose + GM2  (cytosol)
   Genes: NZ_CP036532_1_1730746_1729448 or NZ_CP036532_1_651672_653231

18. N-Acetyl-D-galactosaminyl-(N-acetylneuraminyl)-D-galactosyl-D- glucosylceramide N-acetylhexosaminohydrolase, EC 3.2.1.52, 3.2.1.29, 3.2.1.30
   H2O + GM2 -> N-Acetyl-D-chondrosamine + GM3  (cytosol)
   KEGG R04586, R06004; MetaNetX MNXR108983

19. N-Acetyl-D-galactosaminyl-(N-acetylneuraminyl)-D-galactosyl-D- glucosylceramide N-acetylhexosaminohydrolase, EC 3.2.1.52, 3.2.1.29, 3.2.1.30
   H2O + GM2 -> GM3 + N-Acetyl-beta-D-galactosamine  (cytosol)

20. Trihexosylceramide N-acetylhexosaminohydrolase, EC 3.2.1.52, 3.2.1.29, 3.2.1.30
   H2O + Globoside -> N-Acetyl-D-chondrosamine + Trihexosylceramide  (cytosol)
   KEGG R04184, R05963; MetaNetX MNXR108717

21. 3-Ketolactose galactohydrolase, EC 3.2.1.23
   H2O + 3-Ketolactose -> beta-D-Glucose + 3-Keto-beta-D-galactose  (cytosol)
   Genes: NZ_CP036532_1_1730746_1729448 or NZ_CP036532_1_651672_653231
   KEGG R04783, R06144; MetaNetX MNXR109113

22. Gal-beta1->3GalNAc-beta1->4Gal-beta1->4Glc-beta1->1'Cer galactohydrolase, EC 3.2.1.23
   H2O + GA1 -> Galactose + GA2  (cytosol)
   Genes: NZ_CP036532_1_1730746_1729448 or NZ_CP036532_1_651672_653231
   KEGG R05112, R05994; MetaNetX MNXR109324

23. beta-D-Galactosyl-1,4-beta-D-glucosylceramide N-acetylhexosaminohydrolase, EC 3.2.1.52, 3.2.1.29, 3.2.1.30
   H2O + GA2 -> LacCer + N-Acetyl-D-chondrosamine  (cytosol)
   KEGG R03492, R06001; MetaNetX MNXR108207

24. beta-D-Galactosyl-1,4-beta-D-glucosylceramide galactohydrolase, EC 3.2.1.23
   H2O + LacCer -> beta D-Galactose + Glucocerebroside  (cytosol)
   Genes: NZ_CP036532_1_1730746_1729448 or NZ_CP036532_1_651672_653231

25. beta-D-Galactosyl-1,4-beta-D-glucosylceramide galactohydrolase, EC 3.2.1.23
   H2O + LacCer -> Galactose + Glucocerebroside  (cytosol)
   Genes: NZ_CP036532_1_1730746_1729448 or NZ_CP036532_1_651672_653231
   KEGG R03355, R06099; MetaNetX MNXR108115

26. R06099, EC 3.2.1.23
   H2O + LacCer -> Glucocerebroside + alpha-D-Galactose  (cytosol)
   Genes: NZ_CP036532_1_1730746_1729448 or NZ_CP036532_1_651672_653231

27. beta-D-Galactosyl-1,4-beta-D-glucosylceramide N-acetylhexosaminohydrolase, EC 3.2.1.52, 3.2.1.29, 3.2.1.30
   H2O + GA2 -> LacCer + N-Acetyl-beta-D-galactosamine  (cytosol)

28. rxn03838, EC 3.2.1.22
   H2O + Manninotriose -> Galactose + Melibiose  (cytosol)
   Genes: NZ_CP036532_1_646970_648316
   KEGG R05549, R06096; MetaNetX MNXR101747

29. melibiose galactohydrolase, EC 3.2.1.22
   H2O + Melibiose -> D-Glucose + Galactose  (cytosol)
   Genes: NZ_CP036532_1_646970_648316
   KEGG R01101, R06091; MetaNetX MNXR97317

30. alpha-D-galactosidase, EC 3.2.1.22
   H2O + Melibiose -> beta-D-Glucose + alpha-D-Galactose  (cytosol)
   Genes: NZ_CP036532_1_646970_648316

31. melibiose galactohydrolase, EC 3.2.1.22
   H2O + Melibiose -> ALPHA-D-GLUCOSE + alpha-D-Galactose  (cytosol)
   Genes: NZ_CP036532_1_646970_648316

32. Digalactosylceramide galactohydrolase, EC 3.2.1.22
   H2O + Digalactosylceramide -> Galactose + Cerebroside  (cytosol)
   Genes: NZ_CP036532_1_646970_648316

33. Digalactosyl-diacylglycerol galactohydrolase, EC 3.2.1.22
   H2O + DGDG -> Galactose + MGDG  (cytosol)
   Genes: NZ_CP036532_1_646970_648316
   KEGG R04470; MetaNetX MNXR108908

34. D-Galactosyl-N-acetyl-D-galactosaminyl-(N-acetylneuraminyl)-D- galactosyl-D-glucosylceramide galactohydrolase, EC 3.2.1.23
   H2O + GM1 -> Galactose + GM2  (cytosol)
   Genes: NZ_CP036532_1_1730746_1729448 or NZ_CP036532_1_651672_653231
   KEGG R04633, R06010; MetaNetX MNXR109012

35. chitobiose N-acetylglucosaminohydrolase, EC 3.2.1.52, 3.2.1.29, 3.2.1.30
   H2O + Chitobiose -> 2 N-Acetyl-beta-D-glucosamine  (cytosol)

36. Galactosylglycerol galactohydrolase, EC 3.2.1.22
   H2O + Galactosylglycerol -> Glycerol + beta D-Galactose  (cytosol)
   Genes: NZ_CP036532_1_646970_648316

37. Galactosylglycerol galactohydrolase, EC 3.2.1.22
   H2O + Galactosylglycerol -> Glycerol + alpha-D-Galactose  (cytosol)
   Genes: NZ_CP036532_1_646970_648316

38. 1-alpha-D-Galactosyl-myo-inositol galactohydrolase, EC 3.2.1.22
   H2O + Galactinol -> L-Inositol + beta D-Galactose  (cytosol)
   Genes: NZ_CP036532_1_646970_648316

39. 1-alpha-D-Galactosyl-myo-inositol galactohydrolase, EC 3.2.1.22
   H2O + Galactinol -> L-Inositol + alpha-D-Galactose  (cytosol)
   Genes: NZ_CP036532_1_646970_648316

40. Epimelibiose galactohydrolase, EC 3.2.1.22
   H2O + Epimelibiose -> alpha-D-Galactose + ALPHA-D-MANNOSE  (cytosol)
   Genes: NZ_CP036532_1_646970_648316

41. Melibiitol galactohydrolase, EC 3.2.1.22
   H2O + Melibiitol -> Sorbitol + beta D-Galactose  (cytosol)
   Genes: NZ_CP036532_1_646970_648316

42. Melibiitol galactohydrolase, EC 3.2.1.22
   H2O + Melibiitol -> Sorbitol + alpha-D-Galactose  (cytosol)
   Genes: NZ_CP036532_1_646970_648316

43. R03634, EC 3.2.1.22
   H2O + Stachyose -> Melitose + beta D-Galactose  (cytosol)
   Genes: NZ_CP036532_1_646970_648316

44. R03634, EC 3.2.1.22
   H2O + Stachyose -> Melitose + alpha-D-Galactose  (cytosol)
   Genes: NZ_CP036532_1_646970_648316

45. Digalactosylceramide galactohydrolase, EC 3.2.1.22
   H2O + Digalactosylceramide -> beta D-Galactose + Cerebroside  (cytosol)
   Genes: NZ_CP036532_1_646970_648316

46. Digalactosylceramide galactohydrolase, EC 3.2.1.22
   H2O + Digalactosylceramide -> Cerebroside + alpha-D-Galactose  (cytosol)
   Genes: NZ_CP036532_1_646970_648316

47. Trihexosylceramide N-acetylhexosaminohydrolase, EC 3.2.1.52, 3.2.1.29, 3.2.1.30
   H2O + Globoside -> Trihexosylceramide + N-Acetyl-beta-D-galactosamine  (cytosol)

48. Digalactosyl-diacylglycerol galactohydrolase, EC 3.2.1.22
   H2O + 2,3-Di-O-acyl-1-O-(6-O-alpha-D-galactosyl-beta-D-galactosyl)-D- glycerol -> beta D-Galactose + MGDG  (cytosol)
   Genes: NZ_CP036532_1_646970_648316

49. Digalactosyl-diacylglycerol galactohydrolase, EC 3.2.1.22
   H2O + 2,3-Di-O-acyl-1-O-(6-O-alpha-D-galactosyl-beta-D-galactosyl)-D- glycerol -> MGDG + alpha-D-Galactose  (cytosol)
   Genes: NZ_CP036532_1_646970_648316

50. D-Galactosyl-N-acetyl-D-galactosaminyl-(N-acetylneuraminyl)-D- galactosyl-D-glucosylceramide galactohydrolase, EC 3.2.1.23
   H2O + GM1 -> beta D-Galactose + GM2  (cytosol)
   Genes: NZ_CP036532_1_1730746_1729448 or NZ_CP036532_1_651672_653231

51. D-Galactosyl-N-acetyl-D-galactosaminyl-(N-acetylneuraminyl)-D- galactosyl-D-glucosylceramide galactohydrolase, EC 3.2.1.23
   H2O + GM1 -> GM2 + alpha-D-Galactose  (cytosol)
   Genes: NZ_CP036532_1_1730746_1729448 or NZ_CP036532_1_651672_653231

52. Gal-beta1->3GalNAc-beta1->4Gal-beta1->4Glc-beta1->1'Cer galactohydrolase, EC 3.2.1.23
   H2O + GA1 -> beta D-Galactose + GA2  (cytosol)
   Genes: NZ_CP036532_1_1730746_1729448 or NZ_CP036532_1_651672_653231

53. Gal-beta1->3GalNAc-beta1->4Gal-beta1->4Glc-beta1->1'Cer galactohydrolase, EC 3.2.1.23
   H2O + GA1 -> GA2 + alpha-D-Galactose  (cytosol)
   Genes: NZ_CP036532_1_1730746_1729448 or NZ_CP036532_1_651672_653231

54. R05549, EC 3.2.1.22
   H2O + Manninotriose -> Melibiose + alpha-D-Galactose  (cytosol)
   Genes: NZ_CP036532_1_646970_648316

Genes: NZ_CP036532_1_1730746_1729448, NZ_CP036532_1_651672_653231, NZ_CP036532_1_646970_648316